Pathway: Mismatch repair - Leuconostoc sp. C2
KEGG pathway lec03430
Organism: Leuconostoc sp. C2 (Prokaryotes > Bacteria > Bacilli > Leuconostoc)
Genes are placed on KEGG's reference pathway by orthology. The organism may not use every step.
Class: Genetic Information Processing > Replication and repair

## Genes
LGMK_04085: DNA mismatch repair protein MutS [K03555]
LGMK_06770: DNA mismatch repair protein [K07456]
LGMK_04080: DNA mismatch repair protein [K03572]
LGMK_00335: ATP-dependent DNA helicase PcrA [K03657; EC 5.6.2.4]
LGMK_05735: DNA helicase (putative) [K03657; EC 5.6.2.4]
LGMK_00350: exodeoxyribonuclease VII, large subunit [K03601; EC 3.1.11.6]
LGMK_00355: exodeoxyribonuclease VII small subunit [K03602; EC 3.1.11.6]
LGMK_03405: Single-stranded DNA-specific exonuclease, 5'-3' [K07462; EC 3.1.-.-]
LGMK_07035: single-strand binding protein [K03111]
LGMK_07985: single-strand binding protein [K03111]
LGMK_02565: DNA-directed DNA polymerase III, alpha chain [K02337; EC 2.7.7.7]
LGMK_01195: DNA-directed DNA polymerase III, alpha chain PolC-type [K03763; EC 2.7.7.7]
LGMK_09260: DNA-directed DNA polymerase III, beta chain [K02338; EC 2.7.7.7]
LGMK_05225: DNA polymerase III subunits gamma and tau [K02343; EC 2.7.7.7]
LGMK_04370: hypothetical protein [K02340; EC 2.7.7.7]
LGMK_05200: DNA polymerase III, delta prime subunit [K02341; EC 2.7.7.7]
LGMK_00445: exonuclease [K02342; EC 2.7.7.7]
LGMK_00340: NAD-dependent DNA ligase [K01972; EC 6.5.1.2]
